A KEGG organism pathway
Organism: Niveibacterium terrae (Prokaryotes > Bacteria > Betaproteobacteria > Niveibacterium)
Projected from a reference pathway through KEGG orthologs, so not all of it need apply to this organism.
Only part of this genome's gene assignments is listed here.

## Reactions
- Malonyl-CoA + Acyl-carrier protein => Malonyl-[acyl-carrier protein]. Malonyl-CoA + Acyl-carrier protein <=> CoA + Malonyl-[acyl-carrier protein] (R01626, EC 2.3.1.39). Catalysed by [acyl-carrier-protein] S-malonyltransferase: fabD (ACHFB9_14425).
- Apo-[acyl-carrier protein] => Acyl-carrier protein. CoA + Apo-[acyl-carrier protein] <=> Adenosine 3',5'-bisphosphate + Acyl-carrier protein (R01625, EC 2.7.8.7). Catalysed by holo-[acyl-carrier protein] synthase: acpS (ACHFB9_14340).

This pathway is Mycolic acid biosynthesis - Niveibacterium terrae.
KEGG pathway ntb00074
Class: Metabolism > Lipid metabolism
